A KEGG organism pathway
Organism: Metamycoplasma alkalescens (Prokaryotes > Bacteria > Mycoplasmatota > Metamycoplasma)
Derived from the reference map by orthology, which does not show that the pathway is active here.

## Genes
cbiO_2 (NCTC10135_00457): cobalt ABC transporter ATP-binding protein [K03701]
uvrB_1 (NCTC10135_01128): UvrABC system protein B [K03702]
uvrC_1 (NCTC10135_00434): excinuclease ABC subunit C [K03703]
uvrC_2 (NCTC10135_00435): Excinuclease ABC subunit C [K03703]
pcrA_3 (NCTC10135_01059): ATP-dependent DNA helicase UvrD/PcrA [K03657; EC 5.6.2.4]
lig_1 (NCTC10135_00578): NAD(+)-dependent DNA ligase [K01972; EC 6.5.1.2]

Name of this pathway: Nucleotide excision repair - Metamycoplasma alkalescens
KEGG pathway mala03420
Class: Genetic Information Processing > Replication and repair

Nucleotide excision repair (NER) is a mechanism to recognize and repair bulky DNA damage caused by compounds, environmental carcinogens, and exposure to UV-light. In humans hereditary defects in the NER pathway are linked to at least three diseases: xeroderma pigmentosum (XP), Cockayne syndrome (CS), and trichothiodystrophy (TTD). The repair of damaged DNA involves at least 30 polypeptides within two different sub-pathways of NER known as transcription-coupled repair (TCR-NER) and global genome repair (GGR-NER). TCR refers to the expedited repair of lesions located in the actively transcribed strand of genes by RNA polymerase II (RNAP II). In GGR-NER the first step of damage recognition involves XPC-hHR23B complex together with XPE complex (in prokaryotes, uvrAB complex). The following steps of GGR-NER and TCR-NER are similar.
